A KEGG organism pathway
Organism: Metabacillus dongyingensis (Prokaryotes > Bacteria > Bacilli > Metabacillus)
Genes are placed on KEGG's reference pathway by orthology. The organism may not use every step.

Genes:
* K8L98_20630: hypothetical protein [K02342; EC 2.7.7.7]
* K8L98_22430: 3'-5' exoribonuclease [K02342; EC 2.7.7.7]
* dnaE (K8L98_19040): DNA polymerase III subunit alpha [K02337; EC 2.7.7.7]
* K8L98_11180: PolC-type DNA polymerase III [K03763; EC 2.7.7.7]
* dnaX (K8L98_00165): DNA polymerase III subunit gamma/tau [K02343; EC 2.7.7.7]
* holB (K8L98_00240): DNA polymerase III subunit delta' [K02341; EC 2.7.7.7]
* holA (K8L98_18010): DNA polymerase III subunit delta [K02340; EC 2.7.7.7]
* dnaN (K8L98_00010): DNA polymerase III subunit beta [K02338; EC 2.7.7.7]
* dnaB (K8L98_24735): replicative DNA helicase [K02314; EC 5.6.2.3]
* dnaG (K8L98_17825): DNA primase [K02316; EC 2.7.7.101]
* ssb (K8L98_24760): single-stranded DNA-binding protein [K03111]
* ssb (K8L98_23515): single-stranded DNA-binding protein [K03111]
* K8L98_16015: reverse transcriptase-like protein [K03469; EC 3.1.26.4]
* K8L98_16020: reverse transcriptase-like protein [K03469; EC 3.1.26.4]
* K8L98_10910: ribonuclease HII [K03470; EC 3.1.26.4]
* rnhC (K8L98_18815): ribonuclease HIII [K03471; EC 3.1.26.4]
* polA (K8L98_18950): DNA polymerase I [K02335; EC 2.7.7.7]
* ligA (K8L98_01855): NAD-dependent DNA ligase LigA [K01972; EC 6.5.1.2]

Name of this pathway: DNA replication - Metabacillus dongyingensis
KEGG pathway mdg03030
Class: Genetic Information Processing > Replication and repair
